Organism: Mycobacterium intermedium. Proteins placed by automatic annotation (unreviewed entries).

Sub-pathway: IMP from 5-formamido-1-(5-phospho-D-ribosyl)imidazole-4-carboxamide
Step 1 of 1: IMP cyclohydrolase (EC 3.5.4.10); phosphoribosylaminoimidazolecarboxamide formyltransferase (EC 2.1.2.3). Genes: purH (BST27_25930, A0A1E3SHE2)
  IMP + H2O = 5-formamido-1-(5-phospho-D-ribosyl)imidazole-4-carboxamide [RHEA:18445]
  (6R)-10-formyltetrahydrofolate + 5-amino-1-(5-phospho-beta-D-ribosyl)imidazole-4-carboxamide = 5-formamido-1-(5-phospho-D-ribosyl)imidazole-4-carboxamide + (6S)-5,6,7,8-tetrahydrofolate [RHEA:22192]

Sub-pathway: N(1)-(5-phospho-D-ribosyl)glycinamide from 5-phospho-alpha-D-ribose 1-diphosphate
Step 1 of 2: amidophosphoribosyltransferase (EC 2.4.2.14). Genes: purF (BST27_08570, A0A1E3SDG4)
  5-phospho-beta-D-ribosylamine + L-glutamate + diphosphate = 5-phospho-alpha-D-ribose 1-diphosphate + L-glutamine + H2O [RHEA:14905]
Step 2 of 2: phosphoribosylamine--glycine ligase (EC 6.3.4.13). Genes: purD (BST27_08355, A0A1E3SDG8)
  5-phospho-beta-D-ribosylamine + glycine + ATP = N(1)-(5-phospho-beta-D-ribosyl)glycinamide + ADP + phosphate + H(+) [RHEA:17453]

Sub-pathway: N(2)-formyl-N(1)-(5-phospho-D-ribosyl)glycinamide from N(1)-(5-phospho-D-ribosyl)glycinamide (10-formyl THF route)
Step 1 of 1: phosphoribosylglycinamide formyltransferase 1 (EC 2.1.2.2). Genes: purN (BST27_25925, A0A1E3SH85)
  N(1)-(5-phospho-beta-D-ribosyl)glycinamide + (6R)-10-formyltetrahydrofolate = N(2)-formyl-N(1)-(5-phospho-beta-D-ribosyl)glycinamide + (6S)-5,6,7,8-tetrahydrofolate + H(+) [RHEA:15053]

Sub-pathway: 5-amino-1-(5-phospho-D-ribosyl)imidazole from N(2)-formyl-N(1)-(5-phospho-D-ribosyl)glycinamide
Step 1 of 2: phosphoribosylformylglycinamidine synthase (EC 6.3.5.3). Genes: purS (BST27_08455, A0A1E3SDI0), purL (BST27_08545, A0A1E3SDN5)
  N(2)-formyl-N(1)-(5-phospho-beta-D-ribosyl)glycinamide + L-glutamine + ATP + H2O = 2-formamido-N(1)-(5-O-phospho-beta-D-ribosyl)acetamidine + L-glutamate + ADP + phosphate + H(+) [RHEA:17129]
Step 1 of 2: phosphoribosylformylglycinamidine synthase (EC 6.3.5.3); glutaminase (EC 3.5.1.2). Genes: purQ (BST27_08460, A0A1E3SDE9)
  N(2)-formyl-N(1)-(5-phospho-beta-D-ribosyl)glycinamide + L-glutamine + ATP + H2O = 2-formamido-N(1)-(5-O-phospho-beta-D-ribosyl)acetamidine + L-glutamate + ADP + phosphate + H(+) [RHEA:17129]
  L-glutamine + H2O = L-glutamate + NH4(+) [RHEA:15889]
Step 2 of 2: phosphoribosylformylglycinamidine cyclo-ligase (EC 6.3.3.1). Genes: purM (BST27_08575, A0A1E3SF20)
  2-formamido-N(1)-(5-O-phospho-beta-D-ribosyl)acetamidine + ATP = 5-amino-1-(5-phospho-beta-D-ribosyl)imidazole + ADP + phosphate + H(+) [RHEA:23032]

Sub-pathway: 5-amino-1-(5-phospho-D-ribosyl)imidazole-4-carboxylate from 5-amino-1-(5-phospho-D-ribosyl)imidazole (N5-CAIR route)
Step 1 of 2: 5-(carboxyamino)imidazole ribonucleotide synthase (EC 6.3.4.18). Genes: purK (BST27_18015, A0A1E3S465)
  5-amino-1-(5-phospho-beta-D-ribosyl)imidazole + hydrogencarbonate + ATP = 5-carboxyamino-1-(5-phospho-D-ribosyl)imidazole + ADP + phosphate + 2 H(+) [RHEA:19317]
Step 2 of 2: 5-(carboxyamino)imidazole ribonucleotide mutase (EC 5.4.99.18). Genes: purE (BST27_18010, A0A1E3S4H4)
  5-carboxyamino-1-(5-phospho-D-ribosyl)imidazole + H(+) = 5-amino-1-(5-phospho-D-ribosyl)imidazole-4-carboxylate [RHEA:13193]

Sub-pathway: 5-amino-1-(5-phospho-D-ribosyl)imidazole-4-carboxamide from 5-amino-1-(5-phospho-D-ribosyl)imidazole-4-carboxylate
Step 1 of 2: phosphoribosylaminoimidazolesuccinocarboxamide synthase (EC 6.3.2.6). Genes: purC (BST27_08405, A0A1E3SDJ0)
  5-amino-1-(5-phospho-D-ribosyl)imidazole-4-carboxylate + L-aspartate + ATP = (2S)-2-[5-amino-1-(5-phospho-beta-D-ribosyl)imidazole-4-carboxamido]succinate + ADP + phosphate + 2 H(+) [RHEA:22628]
Step 2 of 2: adenylosuccinate lyase (EC 4.3.2.2). Genes: BST27_08385 (A0A1E3SDJ6)
  (2S)-2-[5-amino-1-(5-phospho-beta-D-ribosyl)imidazole-4-carboxamido]succinate = 5-amino-1-(5-phospho-beta-D-ribosyl)imidazole-4-carboxamide + fumarate [RHEA:23920]
  N(6)-(1,2-dicarboxyethyl)-AMP = fumarate + AMP [RHEA:16853]

Sub-pathway: formate from 10-formyl-5,6,7,8-tetrahydrofolate
Step 1 of 1: formyltetrahydrofolate deformylase (EC 3.5.1.10). Genes: purU (BST27_23075, A0A1E3S6E8)
  (6R)-10-formyltetrahydrofolate + H2O = (6S)-5,6,7,8-tetrahydrofolate + formate + H(+) [RHEA:19833]

Pathway: IMP biosynthesis via de novo pathway (purine metabolism) in Mycobacterium intermedium.
